One subsystem of Path2Models BMID000000141475, a genome-scale metabolic model of Rhizobium leguminosarum bv. viciae (strain 3841): 1 reaction and 1 gene.
The model assigns no subsystems; reactions are grouped by the KEGG pathway of their KEGG reaction, so a group may be only a fragment of its pathway. Arrows are two-way because the pipeline did not curate directions.

1. (1S,2R)-1-C-(indol-3-yl)glycerol 3-phosphate D-glyceraldehyde-3-phosphate-lyase, EC 4.1.2.8, 4.2.1.20
   indole + D-glyceraldehyde 3-phosphate <-> (1S,2R)-1-C-(indol-3-yl)glycerol 3-phosphate(2-)  (intracellular)
   Genes: trpA

Subsystem: Benzoxazinoid biosynthesis